# RNA processing > organelle machinery > pre-RNA splicing > plastidial RNA splicing > splicing factor (OTP51)

Organism: Glycine max
Source: MapMan bin assignment (MapMan store resource 533)

Genes assigned to this bin (2):
- LOC100803872 (pentatricopeptide repeat-containing protein At2g15820, chloroplastic)
- LOC100807730 (pentatricopeptide repeat-containing protein At2g15820, chloroplastic)

Identifier: 16.6.1.1.2
Parent bin: RNA processing > organelle machinery > pre-RNA splicing > plastidial RNA splicing
